Tetrahydrofolate biosynthesis in Defluviitalea raffinosedens

Class: Cofactor biosynthesis. Proteins placed by automatic annotation (unreviewed entries).

Sub-pathway: 5,6,7,8-tetrahydrofolate from 7,8-dihydrofolate
Step 1 of 1: dihydrofolate reductase (EC 1.5.1.3). Genes: GND95_09615 (A0A7C8LKB8)
  (6S)-5,6,7,8-tetrahydrofolate + NADP(+) = 7,8-dihydrofolate + NADPH + H(+) [RHEA:15009]
